Glycine cleavage in Aequorivita sublithincola DSM 14238

Genome GCF_000265385.1 (Bacteroidota); 5 of 5 orthologous groups present.

- GcvP1, Glycine cleavage system protein P (pyridoxal-binding), N-terminal domain (COG0403; EC 1.4.4.2): AEQSU_RS08605 (WP_014782473.1, 949 aa)
  N(6)-[(R)-lipoyl]-L-lysyl-[glycine-cleavage complex H protein] + glycine + H(+) = N(6)-[(R)-S(8)-aminomethyldihydrolipoyl]-L-lysyl-[glycine-cleavage complex H protein] + CO2
- GcvP2, Glycine cleavage system protein P (pyridoxal-binding), C-terminal domain (COG1003; EC 1.4.4.2): AEQSU_RS08605 (WP_014782473.1, 949 aa)
  N(6)-[(R)-lipoyl]-L-lysyl-[glycine-cleavage complex H protein] + glycine + H(+) = N(6)-[(R)-S(8)-aminomethyldihydrolipoyl]-L-lysyl-[glycine-cleavage complex H protein] + CO2
- GcvT, Glycine cleavage system protein T (aminomethyltransferase) (COG0404; EC 2.1.2.10): AEQSU_RS10835 (WP_014782904.1, 360 aa)
  N(6)-[(R)-S(8)-aminomethyldihydrolipoyl]-L-lysyl-[protein] + (6S)-5,6,7,8-tetrahydrofolate = N(6)-[(R)-dihydrolipoyl]-L-lysyl-[protein] + (6R)-5,10-methylene-5,6,7,8-tetrahydrofolate + NH4(+)
- GcvH, Glycine cleavage system protein H (lipoate-binding) (COG0509): AEQSU_RS04355 (WP_014781646.1, 126 aa)
- Lpd, Dihydrolipoyl dehydrogenase (COG1249; EC 1.8.1.4): AEQSU_RS05700 (WP_042492331.1, 450 aa), AEQSU_RS12960 (WP_014783323.1, 458 aa), AEQSU_RS15105 (WP_014783740.1, 467 aa)
  N(6)-[(R)-dihydrolipoyl]-L-lysyl-[protein] + NAD(+) = N(6)-[(R)-lipoyl]-L-lysyl-[protein] + NADH + H(+)
